Aliivibrio_sp__A17_bc61__testmultiplegenomes_RAST_fbamodel_SEED_model (TheMEMOLab/SalmonMicrobialGenomeAtlas_SMGA): genome-scale metabolic model of Aliivibrio sp.
File Aliivibrio_sp._A17_bc61__testmultiplegenomes.RAST.fbamodel.sbml in the GitHub repository TheMEMOLab/SalmonMicrobialGenomeAtlas_SMGA.

The model has 1335 reactions, 1308 metabolites and 952 genes. Metabolites by compartment: cytosol_0 1086, extracellular_0 222.
The model file names no subsystems; reactions are grouped by the subsystem or pathway that their identifiers have in BiGG, VMH, KEGG or MetaCyc, so a group may be only a fragment of its pathway.

Subsystems (reactions, genes):
- Reactions with no subsystem: 318, 241
- Transport: 135, 198
- Exchange and demand reactions: 114, 0
- Purine metabolism: 76, 63
- Pyrimidine metabolism: 64, 34
- Fatty acid biosynthesis: 35, 21
- Glycine, serine and threonine metabolism: 28, 40
- Arginine and proline metabolism: 26, 29
- Porphyrin and chlorophyll metabolism: 23, 16
- Lipopolysaccharide biosynthesis: 21, 22
- Glycolysis / Gluconeogenesis: 19, 29
- Alanine, aspartate and glutamate metabolism: 19, 26
- Phenylalanine, tyrosine and tryptophan biosynthesis: 19, 18
- Pentose phosphate pathway: 17, 16
- Ubiquinone and other terpenoid-quinone biosynthesis: 17, 18
- Cysteine and methionine metabolism: 16, 14
- Histidine metabolism: 15, 13
- Amino sugar and nucleotide sugar metabolism: 15, 19
- Fatty acid elongation: 14, 7
- Nicotinate and nicotinamide metabolism: 14, 18
- Folate biosynthesis: 14, 13
- Vitamin B6 metabolism: 12, 10
- Pantothenate and CoA biosynthesis: 12, 10
- Lysine biosynthesis: 12, 9
- Terpenoid backbone biosynthesis: 12, 10
- Citrate cycle (TCA cycle): 11, 9
- Pyruvate metabolism: 11, 12
- Valine, leucine and isoleucine biosynthesis: 11, 12
- Thiamine metabolism: 10, 9
- Riboflavin metabolism: 9, 8
- Fatty Acid Degradation: 9, 7
- Glyoxylate and dicarboxylate metabolism: 9, 9
- One carbon pool by folate: 9, 7
- Lysine degradation: 8, 7
- biotin biosynthesis I: 8, 10
- Nitrogen metabolism: 7, 11
- Galactose metabolism: 7, 13
- Biotin metabolism: 7, 7
- Peptidoglycan biosynthesis: 7, 5
- Starch and sucrose metabolism: 7, 5
- Methane metabolism: 6, 8
- Propanoate metabolism: 6, 10
- Glutathione metabolism: 6, 11
- molybdenum cofactor biosynthesis: 6, 7
- Glycerophospholipid metabolism: 5, 5
- Streptomycin biosynthesis: 5, 6
- superpathway of chorismate metabolism: 5, 4
- Phenylalanine metabolism: 4, 11
- Fructose and mannose metabolism: 4, 4
- Valine, leucine and isoleucine degradation: 4, 6
- Carbon fixation in photosynthetic organisms: 3, 4
- Glycerolipid metabolism: 3, 6
- Sulfur metabolism: 3, 6
- D-Glutamine and D-glutamate metabolism: 3, 3
- glycerol-3-phosphate to cytochrome bo oxidase electron transfer: 2, 4
- Taurine and hypotaurine metabolism: 2, 3
- Carbon fixation pathways in prokaryotes: 2, 5
- aerobic respiration I (cytochrome c): 2, 12
- Pentose and glucuronate interconversions: 2, 4
- Lipid A-core biosynthesis (E. coli K-12): 2, 2
- Inositol phosphate metabolism: 2, 1
- Lipoic acid metabolism: 2, 1
- adenosylcobalamin biosynthesis II (aerobic): 2, 1
- D-Alanine metabolism: 2, 2
- long-chain fatty acid activation: 2, 4
- beta-Alanine metabolism: 2, 2
- thiazole biosynthesis II (aerobic bacteria): 2, 2
- bis(guanylyl molybdenum cofactor) biosynthesis: 2, 1
- (aminomethyl)phosphonate degradation: 1, 1
- glycerol degradation I: 1, 1
- superoxide radicals degradation: 1, 1
- ATP biosynthesis: 1, 9
- superpathway of methylglyoxal degradation: 1, 1
- sedoheptulose bisphosphate bypass: 1, 1
- pentose phosphate pathway (oxidative branch) I: 1, 1
- methanogenesis from H2 and CO2: 1, 2
- Biosynthesis of siderophore group nonribosomal peptides: 1, 2
- S-adenosyl-L-methionine cycle I: 1, 1
- superpathway of (Kdo)2-lipid A biosynthesis: 1, 1
- spermine and spermidine degradation I: 1, 1
- sporopollenin precursors biosynthesis: 1, 1
- Cyanoamino acid metabolism: 1, 1
- L-lysine biosynthesis I: 1, 1
- superpathway of phospholipid biosynthesis I (bacteria): 1, 1
- Tyrosine metabolism: 1, 1
- rubber biosynthesis: 1, 1
- glycerol degradation V: 1, 1
- formaldehyde oxidation II (glutathione-dependent): 1, 2
- heterolactic fermentation: 1, 1
- Butanoate metabolism: 1, 4
- Biosynthesis of unsaturated fatty acids: 1, 1
- Tryptophan metabolism: 1, 0
- ophiobolin F biosynthesis: 1, 1
- enterobacterial common antigen biosynthesis: 1, 2
- Caprolactam degradation: 1, 1
- Aminobenzoate degradation: 1, 1
- superpathway of histidine, purine, and pyrimidine biosynthesis: 1, 1
- 9-decynoate biosynthesis: 1, 4
- superpathway of purine nucleotides de novo biosynthesis II: 1, 1
- thiamine diphosphate biosynthesis I (E. coli): 1, 2
- base-degraded thiamine salvage: 1, 1
- L-lysine degradation VII: 1, 0
- prenylated FMNH2 biosynthesis: 1, 1
- biotin biosynthesis II: 1, 1
- thiazole biosynthesis I (facultative anaerobic bacteria): 1, 1
- guanylyl molybdenum cofactor biosynthesis: 1, 1
- pyruvate fermentation to acetate and lactate I: 1, 5
- S-methyl-5'-thioadenosine degradation III: 1, 1
- bis(tungstenpterin) cofactor biosynthesis: 1, 3
- methylerythritol phosphate pathway I: 1, 1
- UDP-N-acetyl-beta-L-fucosamine biosynthesis: 1, 1
- lipoate biosynthesis and incorporation III (Bacillus): 1, 1
- pyoverdine I biosynthesis: 1, 1
- glycogen degradation I: 1, 1
- iron reduction and absorption: 1, 0

Biomass reaction GramNegativeBiomass auto biomass: 0.00280616 GSH + 0.00280616 FAD + 0.00280616 5-Methyltetrahydrofolate + RNA transcription + 0.00280616 BIOT + 0.00280616 Cu2+ + 0.00280616 Siroheme + 0.00280616 Fe2+ + 0.375389 L-Leucine + 0.241799 L-Isoleucine + 0.00280616 FMN + 0.184355 L-Proline + 0.135407 GTP + 0.0311453 Phosphatidylglycerol dioctadecanoyl + 0.00280616 10-Formyltetrahydrofolate + 0.427934 L-Alanine + 0.00280616 Co2+ + 0.00280616 UDP-N-acetylglucosamine + 0.0125616 dCTP + 0.285438 L-Lysine + 0.00280616 Tetrahydrofolate + 0.00280616 Ubiquinone-8 + 35.5403 H2O + 0.00280616 ACP + Protein biosynthesis + 0.00280616 NAD + 0.00280616 Riboflavin + 0.50987 Glycine + 0.219088 L-Glutamate + 0.120677 L-Tyrosine + DNA replication + 0.00280616 Calomide + 0.00280616 Sulfate + 0.00280616 Mg + 0.00280616 Putrescine + 0.0194833 TTP + 0.0125616 dGTP + 0.246697 L-Arginine + 0.00280616 2-Demethylmenaquinone 8 + 0.00280616 Zn2+ + 0.00280616 Mn2+ + 0.200831 L-Asparagine + 0.0250106 Peptidoglycan polymer (n subunits) + 40.1102 ATP + 0.00280616 Heme + 0.00280616 Spermidine + 0.0761465 L-Cysteine + 0.200831 L-Aspartate + 0.00280616 K+ + 0.00280616 S-Adenosyl-L-methionine + 0.0250106 Bactoprenyl diphosphate + 0.211073 L-Threonine + 0.00280616 Cl- + 0.0908319 UTP + 0.0194833 dATP + 0.00280616 Pyridoxal phosphate + 0.0311453 phosphatidylethanolamine dioctadecanoyl + 0.0841036 CTP + 0.0472019 L-Tryptophan + 0.00280616 TPP + 0.179456 L-Serine + 0.352233 L-Valine + 0.00280616 Ca2+ + 0.0250106 core oligosaccharide lipid A + 0.00280616 CoA + 0.127801 L-Methionine + 0.219088 L-Glutamine + 0.0311453 Stearoylcardiolipin (B. subtilis) + 0.0792636 L-Histidine + 0.00280616 fe3 + 0.00280616 Menaquinone 8 + 0.00280616 NADP + 0.154519 L-Phenylalanine => 40 ADP + 0.0250106 Peptidoglycan polymer (n-1 subunits) + 39.9972 Phosphate + Biomass + 0.00280616 Dimethylbenzimidazole + 0.00280616 apo-ACP + 40 H+ + 0.484608 PPi + 0.00280616 Cobinamide